Organism: Friedmanniomyces simplex. Proteins placed by automatic annotation (unreviewed entries).

Sub-pathway: D-ribose 5-phosphate from D-ribulose 5-phosphate (non-oxidative stage)
Step 1 of 1: ribose-5-phosphate isomerase (EC 5.3.1.6). Genes: B0A55_03211 (A0A4U0XMT5)
  aldehydo-D-ribose 5-phosphate = D-ribulose 5-phosphate [RHEA:14657]

Sub-pathway: D-glyceraldehyde 3-phosphate and beta-D-fructose 6-phosphate from D-ribose 5-phosphate and D-xylulose 5-phosphate (non-oxidative stage)
Step 2 of 3: transaldolase (EC 2.2.1.2). Genes: B0A55_13491 (A0A4U0UR48), B0A55_09110 (A0A4U0WT42)
  D-sedoheptulose 7-phosphate + D-glyceraldehyde 3-phosphate = D-erythrose 4-phosphate + beta-D-fructose 6-phosphate [RHEA:17053]

Sub-pathway: D-ribulose 5-phosphate from D-glucose 6-phosphate (oxidative stage)
Step 1 of 3: glucose-6-phosphate dehydrogenase (NADP(+)) (EC 1.1.1.49); glucose-6-phosphate dehydrogenase [NAD(P)(+)] (EC 1.1.1.363). Genes: B0A55_01650 (A0A4U0XYS0)
  D-glucose 6-phosphate + NADP(+) = 6-phospho-D-glucono-1,5-lactone + NADPH + H(+) [RHEA:15841]
Step 2 of 3: 6-phosphogluconolactonase (EC 3.1.1.31). Genes: B0A55_08010 (A0A4U0X092)
  6-phospho-D-glucono-1,5-lactone + H2O = 6-phospho-D-gluconate + H(+) [RHEA:12556]
Step 3 of 3: phosphogluconate dehydrogenase (NADP(+)-dependent, decarboxylating) (EC 1.1.1.44). Genes: B0A55_04103 (A0A4U0XIZ8), B0A55_04100 (A0A4U0XLH5)
  6-phospho-D-gluconate + NADP(+) = D-ribulose 5-phosphate + CO2 + NADPH [RHEA:10116]

Not placed at a step:
Other members. Genes: B0A55_12936 (A0A4U0VL22), B0A55_08646 (A0A4U0WWF3), B0A55_07168 (A0A4V5NFK1)

Pathway: pentose phosphate pathway (carbohydrate degradation) in Friedmanniomyces simplex.
